Coenzyme F420 biosynthesis in Streptomyces xiamenensis

Class: Cofactor biosynthesis. Proteins placed by automatic annotation (unreviewed entries).

Member: 2-phospho-L-lactate transferase (EC 2.7.8.28). Genes: fbiA (SXIM_18230, A0A0F7FU13)
  enolpyruvoyl-2-diphospho-5'-guanosine + 7,8-didemethyl-8-hydroxy-5-deazariboflavin = dehydro coenzyme F420-0 + GMP + H(+) [RHEA:27510]
Member: phosphoenolpyruvate guanylyltransferase (EC 2.7.7.105). Genes: fbiD (SXIM_43720, A0A0F7CQ42)
  phosphoenolpyruvate + GTP + H(+) = enolpyruvoyl-2-diphospho-5'-guanosine + diphosphate [RHEA:30519]
Member: coenzyme F420-1:gamma-L-glutamate ligase (EC 6.3.2.34); coenzyme F420-0:L-glutamate ligase (EC 6.3.2.31); dehydro coenzyme F420 reductase (EC 1.3.8.17). Genes: fbiB (SXIM_18240, A0A0F7FSF1)
  oxidized coenzyme F420-1 + GTP + L-glutamate = oxidized coenzyme F420-2 + GDP + phosphate + H(+) [RHEA:30523]
  oxidized coenzyme F420-0 + GTP + L-glutamate = oxidized coenzyme F420-1 + GDP + phosphate + H(+) [RHEA:30555]
  oxidized coenzyme F420-0 + FMN + H(+) = dehydro coenzyme F420-0 + FMNH2 [RHEA:60360]
